Protoporphyrin-IX biosynthesis in Streptococcus ovuberis

Class: Porphyrin-containing compound metabolism. Proteins placed by automatic annotation (unreviewed entries).

Sub-pathway: 5-aminolevulinate from L-glutamyl-tRNA(Glu)
Step 1 of 2: glutamyl-tRNA reductase (EC 1.2.1.70). Genes: hemA (HF992_06060, A0A7X6MXW8)
  (S)-4-amino-5-oxopentanoate + tRNA(Glu) + NADP(+) = L-glutamyl-tRNA(Glu) + NADPH + H(+) [RHEA:12344]
Step 2 of 2: glutamate-1-semialdehyde 2,1-aminomutase (EC 5.4.3.8). Genes: hemL (HF992_06080, A0A7X6S1Q7)
  (S)-4-amino-5-oxopentanoate = 5-aminolevulinate [RHEA:14265]

Sub-pathway: coproporphyrinogen-III from 5-aminolevulinate
Step 1 of 4: porphobilinogen synthase (EC 4.2.1.24). Genes: hemB (HF992_06075, A0A7X6MXZ8)
  2 5-aminolevulinate = porphobilinogen + 2 H2O + H(+) [RHEA:24064]
Step 3 of 4: uroporphyrinogen-III synthase (EC 4.2.1.75). Genes: HF992_06070 (A0A7X6MZ79)
  hydroxymethylbilane = uroporphyrinogen III + H2O [RHEA:18965]
